MapMan bin: Photosynthesis > photophosphorylation > chlororespiration > NADH dehydrogenase-like (NDH) complex > subcomplex A > NdhO component
Species: Arabidopsis thaliana
Database: MapMan bin assignment (Mercator4 X4, Ensembl Plants 39)
Identifier: 1.1.8.1.2.8
Parent bin: Photosynthesis > photophosphorylation > chlororespiration > NADH dehydrogenase-like (NDH) complex > subcomplex A

Genes assigned to this bin (1):
- NdhO (NAD(P)H:plastoquinone dehydrogenase complex subunit O)
